(R)-mevalonate biosynthesis in Penaeus vannamei

Class: Metabolic intermediate biosynthesis. Proteins placed by automatic annotation (unreviewed entries).

Sub-pathway: (R)-mevalonate from acetyl-CoA
Step 2 of 3: hydroxymethylglutaryl-CoA synthase (EC 2.3.3.10). Genes: C7M84_007986 (A0A3R7QP60)
  acetoacetyl-CoA + acetyl-CoA + H2O = (3S)-3-hydroxy-3-methylglutaryl-CoA + CoA + H(+) [RHEA:10188]
Step 3 of 3: hydroxymethylglutaryl-CoA reductase (NADPH) (EC 1.1.1.34). Genes: C7M84_003389 (A0A3R7SVX3)
  (R)-mevalonate + 2 NADP(+) + CoA = (3S)-3-hydroxy-3-methylglutaryl-CoA + 2 NADPH + 2 H(+) [RHEA:15989]
